Organism: Bos taurus
EC: 3.1.3.36

## Reactions catalysed
PIP3(16:0/18:1(9Z)) + Water => PIP2(16:0/18:1(9Z)) + Phosphate
PIP2[4,5](16:0/18:1(9Z))  + Water => PIP[4'](16:0/18:1(9Z)) + Phosphate

## Function
Phosphatase that acts on various phosphoinositides, including phosphatidylinositol 4-phosphate, phosphatidylinositol (4,5)-bisphosphate and phosphatidylinositol (3,4,5)-trisphosphate. Has a role in clathrin-mediated endocytosis (By similarity). Hydrolyzes PIP2 bound to actin regulatory proteins resulting in the rearrangement of actin filaments downstream of tyrosine kinase and ASH/GRB2 (PubMed:9199318).

Enzyme or complex: 72 kDa inositol polyphosphate 5-phosphatas (Synaptojanin-1, SYNJ1, UniProt O18964)